Menaquinone biosynthesis in Natronorubrum bangense JCM 10635

Class: Quinol/quinone metabolism. Proteins placed by automatic annotation (unreviewed entries).

Sub-pathway: menaquinol from 1,4-dihydroxy-2-naphthoate
Step 1 of 2: 1,4-dihydroxy-2-naphthoate polyprenyltransferase (EC 2.5.1.74). Genes: menA (C494_17278, L9W759)
  an all-trans-polyprenyl diphosphate + 1,4-dihydroxy-2-naphthoate + H(+) = a 2-demethylmenaquinol + CO2 + diphosphate [RHEA:26478]

Not placed at a step:
Member: o-succinylbenzoate synthase (EC 4.2.1.113). Genes: menC (C494_17283, L9W3V1)
  (1R,6R)-6-hydroxy-2-succinyl-cyclohexa-2,4-diene-1-carboxylate = 2-succinylbenzoate + H2O [RHEA:10196]
Member: 2-succinyl-5-enolpyruvyl-6-hydroxy-3-cyclohexene-1-carboxylic-acid synthase (EC 2.2.1.9). Genes: menD (C494_17248, L9W4A2)
  isochorismate + 2-oxoglutarate + H(+) = 5-enolpyruvoyl-6-hydroxy-2-succinyl-cyclohex-3-ene-1-carboxylate + CO2 [RHEA:25593]
Member: 1,4-dihydroxy-2-naphthoyl-CoA synthase (EC 4.1.3.36). Genes: menB (C494_17258, L9W3U7)
  2-succinylbenzoyl-CoA + H(+) = 1,4-dihydroxy-2-naphthoyl-CoA + H2O [RHEA:26562]
